ecModel_batch_improved (Yeast-Species-GEMs, ec_Dekkera_bruxellensis_GEM): genome-scale metabolic model of Brettanomyces bruxellensis
The Consensus Genome-Scale Metabolic Model of Yeast

The model has 6125 reactions, 3085 metabolites and 970 genes. Metabolites by compartment: cytoplasm 1177, mitochondrion 327, endoplasmic reticulum membrane 267, extracellular 262, lipid particle 145, mitochondrial membrane 145, endoplasmic reticulum 136, cell envelope 129, peroxisome 123, Golgi membrane 87, nucleus 86, vacuolar membrane 86, Golgi 61, vacuole 54.

Subsystems (reactions, genes):
- Reactions with no subsystem: 3295, 604
- Glycerophospholipid metabolism: 726, 32
- Biosynthesis of secondary metabolites: 688, 240
- Exchange and demand reactions: 495, 0
- Glycerolipid metabolism: 450, 21
- Biosynthesis of antibiotics: 413, 175
- Biosynthesis of amino acids: 219, 96
- Phosphatidylinositol signaling system: 192, 17
- Inositol phosphate metabolism: 191, 18
- Carbon metabolism: 190, 78
- Fatty acid degradation: 119, 12
- Fatty acid metabolism: 119, 18
- Gluconeogenesis: 118, 44
- Glycolysis: 118, 44
- Purine metabolism: 116, 52
- 2-Oxocarboxylic acid metabolism: 115, 32
- Steroid biosynthesis: 109, 23
- Peroxisome: 104, 15
- Biosynthesis of unsaturated fatty acids: 83, 9
- Pyrimidine metabolism: 80, 26
- Sphingolipid metabolism: 78, 10
- Tyrosine metabolism: 64, 19
- Cysteine and methionine metabolism: 63, 29
- Pyruvate metabolism: 55, 40
- Citrate cycle (TCA cycle): 55, 25
- Valine, leucine and isoleucine degradation: 50, 16
- Glyoxylate and dicarboxylate metabolism: 49, 20
- Glutathione metabolism: 48, 20
- Glycine, serine and threonine metabolism: 46, 27
- Fatty acid elongation: 45, 6
- Amino sugar and nucleotide sugar metabolism: 44, 22
- Phenylalanine, tyrosine and tryptophan biosynthesis: 42, 19
- Alanine, aspartate and glutamate metabolism: 42, 23
- Terpenoid backbone biosynthesis: 42, 13
- Fatty acid biosynthesis: 42, 9
- Arginine and proline metabolism: 40, 17
- Starch and sucrose metabolism: 36, 30
- Autophagy - yeast: 36, 12
- Fructose and mannose metabolism: 35, 18
- Pentose phosphate pathway: 35, 20
- Aminoacyl-tRNA biosynthesis: 34, 33
- Lysine biosynthesis: 33, 17
- Pantothenate and CoA biosynthesis: 33, 20
- MAPK signaling pathway - yeast: 33, 10
- Valine, leucine and isoleucine biosynthesis: 32, 10
- Phenylalanine metabolism: 30, 16
- Nicotinate and nicotinamide metabolism: 30, 20
- Arginine biosynthesis: 30, 14
- Tryptophan metabolism: 29, 15
- One carbon pool by folate: 29, 14
- Galactose metabolism: 29, 15
- Propanoate metabolism: 24, 18
- Endocytosis: 24, 2
- Oxidative phosphorylation: 23, 64
- Phagosome: 22, 16
- beta-Alanine metabolism: 18, 18
- Histidine metabolism: 18, 13
- Phosphonate and phosphinate metabolism: 18, 3
- Sulfur metabolism: 17, 41
- Butanoate metabolism: 17, 10
- Lysine degradation: 17, 10
- Thiamine metabolism: 16, 10
- Pentose and glucuronate interconversions: 16, 9
- Mitophagy - yeast: 16, 1
- AGE-RAGE signaling pathway in diabetic complications: 16, 1
- Selenocompound metabolism: 15, 10
- Porphyrin and chlorophyll metabolism: 14, 13
- Ubiquinone and other terpenoid-quinone biosynthesis: 13, 11
- Riboflavin metabolism: 11, 9
- Folate biosynthesis: 11, 7
- Biotin metabolism: 10, 7
- Glycosylphosphatidylinositol (GPI)-anchor biosynthesis: 10, 6
- ABC transporters: 10, 2
- Vitamin B6 metabolism: 8, 3
- RNA degradation: 8, 3
- Autophagy - other: 8, 2
- C5-Branched dibasic acid metabolism: 7, 3
- Synthesis and degradation of ketone bodies: 6, 2
- Meiosis - yeast: 5, 8
- Nitrogen metabolism: 4, 4
- Longevity regulating pathway - multiple species: 3, 6
- Monobactam biosynthesis: 3, 3
- N-Glycan biosynthesis: 3, 3
- Taurine and hypotaurine metabolism: 3, 3
- Sesquiterpenoid and triterpenoid biosynthesis: 3, 2
- Atrazine degradation: 2, 2
- Various types of N-glycan biosynthesis: 2, 4
- Other types of O-glycan biosynthesis: 2, 7
- Carbapenem biosynthesis: 2, 2
- Cell cycle - yeast: 1, 2
- Mannose type O-glycan biosynthesis: 1, 4
- Sulfur relay system: 1, 2

Biomass reaction biomass pseudoreaction: 55.3 ATP + 55.3 H2O + lipid + protein + carbohydrate + RNA + DNA + cofactor + ion => 55.3 ADP + biomass + 55.3 H+ + 55.3 phosphate